Disease: Carpenter syndrome 2
Species: Mus musculus
Database: Rat Genome Database disease ontology annotations
Description: A Carpenter syndrome characterized by multisuture craniosynostosis and polysyndactyly of the hands and feet, in association with abnormal left-right patterning and other features, most commonly obesity, umbilical hernia, cryptorchidism, and congenital heart disease that has material basis in homozygous or compound heterozygous mutation in the MEGF8 gene on chromosome 19q13.
Identifier: DOID:0061099
Synonyms: CRPT2; MEGF8-RELATED CARPENTER SYNDROME
Parent terms: is a autosomal recessive disease; is a Carpenter syndrome
Evidence codes: ISO sequence orthology

Genes annotated directly (1):
- Megf8 (multiple EGF-like-domains 8): ISO from OMIM; ISO from ClinVar PMID:25741868
